Organism: Xenopus tropicalis

Inferred computationally, by protein orthology, from the curated human pathway; names of forms and residue numbers follow that pathway's proteins.

Steps:

1. Phosphorylation of CREB1 by ribosomal protein S6 kinases (RSKs)
Equation: ATP + CREB1 -> ADP + phospho-creb1
Location: nucleoplasm
Catalysed by: p-S221,T359,S363,S380,T573,T732-RSK, protein serine/threonine kinase activity (EC 2.7.11.-)
Where:
  phospho-creb1: with O-phospho-L-serine at 133
  p-S221,T359,S363,S380,T573,T732-RSK = any of p-4S,T359,T573-RPS6KA1 (rps6ka1), p-S218,T356,S360,S377,T570,T730-RPS6KA2 (rps6ka2), p-S227,T365,S369,S386,T577,T737-RPS6KA3 (rps6ka3), p-S232,T368,S372,S389,T581,S742-RPS6KA6 (rps6ka6)
  p-4S,T359,T573-RPS6KA1 (rps6ka1): with O-phospho-L-serine at 221, O-phospho-L-serine at 363, O-phospho-L-serine at 380, O-phospho-L-serine at 732, O-phospho-L-threonine at 359, O-phospho-L-threonine at 573
  p-S218,T356,S360,S377,T570,T730-RPS6KA2 (rps6ka2): with O-phospho-L-serine at 218, O-phospho-L-threonine at 356, O-phospho-L-serine at 360, O-phospho-L-serine at 377, O-phospho-L-threonine at 570, O-phospho-L-threonine at 730
  p-S227,T365,S369,S386,T577,T737-RPS6KA3 (rps6ka3): with O-phospho-L-serine at 227, O-phospho-L-threonine at 365, O-phospho-L-serine at 369, O-phospho-L-serine at 386, O-phospho-L-threonine at 577, O-phospho-L-threonine at 737
  p-S232,T368,S372,S389,T581,S742-RPS6KA6 (rps6ka6): with O-phospho-L-serine at 232, O-phospho-L-threonine at 368, O-phospho-L-serine at 372, O-phospho-L-serine at 389, O-phospho-L-threonine at 581, O-phospho-L-serine at 742
PMID: 11698596, 12842905, 11160957, 9770464

Genes (sub-pathways included) (5): creb1, rps6ka1, rps6ka2, rps6ka3, rps6ka6

These steps make up the pathway: CREB1 phosphorylation through NMDA receptor-mediated activation of RAS signaling
Reactome R-XTR-442742; GO: chemical synaptic transmission (GO:0007268)

Parent pathway: Post NMDA receptor activation events
Child pathways:
- RSK activation

PMID: 12819448